L-arginine biosynthesis in Candidatus Macondimonas diazotrophica

Class: Amino-acid biosynthesis. Proteins placed by automatic annotation (unreviewed entries).

Sub-pathway: N(2)-acetyl-L-ornithine from L-glutamate
Step 1 of 4: amino-acid N-acetyltransferase (EC 2.3.1.1). Genes: argA (E4680_03805, A0A4Z0FCR5)
  L-glutamate + acetyl-CoA = N-acetyl-L-glutamate + CoA + H(+) [RHEA:24292]
Step 1 of 4: amino-acid N-acetyltransferase (EC 2.3.1.1); glutamate N-acetyltransferase (EC 2.3.1.35). Genes: argJ (E4680_05000, A0A4Z0F9F1)
  L-glutamate + acetyl-CoA = N-acetyl-L-glutamate + CoA + H(+) [RHEA:24292]
  N(2)-acetyl-L-ornithine + L-glutamate = N-acetyl-L-glutamate + L-ornithine [RHEA:15349]
Step 2 of 4: acetylglutamate kinase (EC 2.7.2.8). Genes: argB (E4680_07200, A0A4Z0FAC2)
  N-acetyl-L-glutamate + ATP = N-acetyl-L-glutamyl 5-phosphate + ADP [RHEA:14629]
Step 3 of 4: N-acetyl-gamma-glutamyl-phosphate reductase (EC 1.2.1.38). Genes: argC (E4680_06345, A0A4Z0F930)
  N-acetyl-L-glutamate 5-semialdehyde + phosphate + NADP(+) = N-acetyl-L-glutamyl 5-phosphate + NADPH + H(+) [RHEA:21588]
Step 4 of 4: acetylornithine transaminase (EC 2.6.1.11). Genes: argD (E4680_06400, A0A4Z0F938)
  N(2)-acetyl-L-ornithine + 2-oxoglutarate = N-acetyl-L-glutamate 5-semialdehyde + L-glutamate [RHEA:18049]

Sub-pathway: carbamoyl phosphate from bicarbonate
Step 1 of 1: carbamoyl-phosphate synthase (glutamine-hydrolyzing) (EC 6.3.5.5). Genes: carA (E4680_08360, A0A4Z0F8S7)
  hydrogencarbonate + L-glutamine + 2 ATP + H2O = carbamoyl phosphate + L-glutamate + 2 ADP + phosphate + 2 H(+) [RHEA:18633]
  L-glutamine + H2O = L-glutamate + NH4(+) [RHEA:15889]
Step 1 of 1: carbamoyl-phosphate synthase (glutamine-hydrolyzing) (EC 6.3.5.5); carbamoyl-phosphate synthase (ammonia) (EC 6.3.4.16). Genes: carB (E4680_08355, A0A4Z0F9K3)
  hydrogencarbonate + L-glutamine + 2 ATP + H2O = carbamoyl phosphate + L-glutamate + 2 ADP + phosphate + 2 H(+) [RHEA:18633]
  hydrogencarbonate + NH4(+) + 2 ATP = carbamoyl phosphate + 2 ADP + phosphate + 2 H(+) [RHEA:18029]

Sub-pathway: L-arginine from L-ornithine and carbamoyl phosphate
Step 2 of 3: argininosuccinate synthase (EC 6.3.4.5). Genes: argG (E4680_07715, A0A4Z0FAB6)
  L-citrulline + L-aspartate + ATP = 2-(N(omega)-L-arginino)succinate + AMP + diphosphate + H(+) [RHEA:10932]
Step 3 of 3: argininosuccinate lyase (EC 4.3.2.1). Genes: argH (E4680_00120, A0A4Z0FE20)
  2-(N(omega)-L-arginino)succinate = fumarate + L-arginine [RHEA:24020]
